L-leucine biosynthesis in Acetomicrobium hydrogeniformans ATCC BAA-1850

Class: Amino-acid biosynthesis. Proteins placed by automatic annotation (unreviewed entries).

Sub-pathway: L-leucine from 3-methyl-2-oxobutanoate
Step 1 of 4: 2-isopropylmalate synthase (EC 2.3.3.13). Genes: leuA (HMPREF1705_02735, A0A0T5XAX4)
  3-methyl-2-oxobutanoate + acetyl-CoA + H2O = (2S)-2-isopropylmalate + CoA + H(+) [RHEA:21524]
Step 2 of 4: 3-isopropylmalate dehydratase (EC 4.2.1.33). Genes: leuC (HMPREF1705_02780, A0A0T5X7X0), leuD (HMPREF1705_02769, A0A0T5X7Z1), leuC (HMPREF1705_03695, A0A0T5X8C7), leuD (HMPREF1705_03684, A0A0T5X8H9), leuD (HMPREF1705_04179, A0A0T5X960), leuC (HMPREF1705_04180, A0A0T5X9F0)
  (2R,3S)-3-isopropylmalate = (2S)-2-isopropylmalate [RHEA:32287]
Step 4 of 4: branched-chain-amino-acid transaminase (EC 2.6.1.42). Genes: ilvE (HMPREF1705_04331, A0A0T5X9P9)
  L-isoleucine + 2-oxoglutarate = (S)-3-methyl-2-oxopentanoate + L-glutamate [RHEA:24801]
  L-leucine + 2-oxoglutarate = 4-methyl-2-oxopentanoate + L-glutamate [RHEA:18321]
  L-valine + 2-oxoglutarate = 3-methyl-2-oxobutanoate + L-glutamate [RHEA:24813]
